Protoporphyrin-IX biosynthesis in Pedobacter frigiditerrae

Class: Porphyrin-containing compound metabolism. Proteins placed by automatic annotation (unreviewed entries).

Sub-pathway: 5-aminolevulinate from L-glutamyl-tRNA(Glu)
Step 1 of 2: glutamyl-tRNA reductase (EC 1.2.1.70). Genes: hemA (EZ428_11280, A0A4R0MYA5)
  (S)-4-amino-5-oxopentanoate + tRNA(Glu) + NADP(+) = L-glutamyl-tRNA(Glu) + NADPH + H(+) [RHEA:12344]
Step 2 of 2: glutamate-1-semialdehyde 2,1-aminomutase (EC 5.4.3.8). Genes: hemL (EZ428_11265, A0A4R0MYB0)
  (S)-4-amino-5-oxopentanoate = 5-aminolevulinate [RHEA:14265]

Sub-pathway: coproporphyrinogen-III from 5-aminolevulinate
Step 1 of 4: porphobilinogen synthase (EC 4.2.1.24). Genes: hemB (EZ428_11270, A0A4R0MYA0)
  2 5-aminolevulinate = porphobilinogen + 2 H2O + H(+) [RHEA:24064]
Step 4 of 4: uroporphyrinogen decarboxylase (EC 4.1.1.37). Genes: hemE (EZ428_11245, A0A4R0N1W9)
  uroporphyrinogen III + 4 H(+) = coproporphyrinogen III + 4 CO2 [RHEA:19865]

Sub-pathway: protoporphyrinogen-IX from coproporphyrinogen-III (AdoMet route)
Step 1 of 1: coproporphyrinogen dehydrogenase (EC 1.3.98.3). Genes: hemN (EZ428_12855, A0A4R0MT06)
  coproporphyrinogen III + 2 S-adenosyl-L-methionine = protoporphyrinogen IX + 2 5'-deoxyadenosine + 2 L-methionine + 2 CO2 [RHEA:15425]

Sub-pathway: protoporphyrin-IX from protoporphyrinogen-IX
Step 1 of 1. Genes: EZ428_11240 (A0A4R0MZC3)
  protoporphyrinogen IX + 3 A = protoporphyrin IX + 3 AH2 [RHEA:62000]
